MapMan bin: RNA biosynthesis (part 1 of 2)
Species: Avicennia marina
Database: MapMan bin assignment (PLAZA 5.0)
Identifier: 15
Child terms with annotated genes: RNA biosynthesis > DNA-dependent RNA polymerase (Pol) complexes (27); RNA biosynthesis > RNA polymerase I-dependent transcription (8); RNA biosynthesis > RNA polymerase II-dependent transcription (178); RNA biosynthesis > RNA polymerase III-dependent transcription (19); RNA biosynthesis > transcriptional regulation (2067); RNA biosynthesis > organelle machinery (65)

RNA biosynthesis > DNA-dependent RNA polymerase (Pol) complexes (27):
MSTRG.13196, MSTRG.1488, MSTRG.14899, MSTRG.16067, MSTRG.1633, MSTRG.16970, MSTRG.16985, MSTRG.17671, MSTRG.17722, MSTRG.20492, MSTRG.20498, MSTRG.21775, MSTRG.23938, MSTRG.25571, MSTRG.26327, MSTRG.27132, MSTRG.27740, MSTRG.28117, MSTRG.28150, MSTRG.4096, MSTRG.4098, MSTRG.5348, MSTRG.6383, MSTRG.7467, MSTRG.931,
MSTRG.9650, MSTRG.9927

RNA biosynthesis > RNA polymerase I-dependent transcription (8):
- MSTRG.22403
- MSTRG.20127
- MSTRG.20424
- MSTRG.16773
- MSTRG.23537
- MSTRG.4371
- MSTRG.27418
- MSTRG.22562

RNA biosynthesis > RNA polymerase II-dependent transcription (178):
MSTRG.10034, MSTRG.10319, MSTRG.1036, MSTRG.10496, MSTRG.10530, MSTRG.10651, MSTRG.10811, MSTRG.10871, MSTRG.10879, MSTRG.11013, MSTRG.11214, MSTRG.11357, MSTRG.11738, MSTRG.11830, MSTRG.11835, MSTRG.11903, MSTRG.11971, MSTRG.12004, MSTRG.12116, MSTRG.12201, MSTRG.12418, MSTRG.12423, MSTRG.13036, MSTRG.13096, MSTRG.13110,
MSTRG.13119, MSTRG.13291, MSTRG.13644, MSTRG.1376, MSTRG.13895, MSTRG.13963, MSTRG.14000, MSTRG.14036, MSTRG.14096, MSTRG.14163, MSTRG.14437, MSTRG.1444, MSTRG.14683, MSTRG.14757, MSTRG.14836, MSTRG.15445, MSTRG.15568, MSTRG.15631, MSTRG.16202, MSTRG.16520, MSTRG.16613, MSTRG.16686, MSTRG.16690, MSTRG.16793, MSTRG.16796,
MSTRG.16971, MSTRG.17267, MSTRG.17471, MSTRG.17494, MSTRG.17603, MSTRG.17627, MSTRG.17981, MSTRG.17987, MSTRG.18035, MSTRG.18214, MSTRG.18228, MSTRG.18512, MSTRG.18513, MSTRG.18872, MSTRG.19018, MSTRG.19487, MSTRG.19785, MSTRG.19961, MSTRG.20025, MSTRG.20209, MSTRG.20379, MSTRG.20446, MSTRG.20450, MSTRG.20463, MSTRG.20493,
MSTRG.20832, MSTRG.20933, MSTRG.20974, MSTRG.21138, MSTRG.21222, MSTRG.21575, MSTRG.21637, MSTRG.21673, MSTRG.2215, MSTRG.22399, MSTRG.22534, MSTRG.2255, MSTRG.22579, MSTRG.22833, MSTRG.22929, MSTRG.22981, MSTRG.22984, MSTRG.23481, MSTRG.23687, MSTRG.2393, MSTRG.23987, MSTRG.24047, MSTRG.24270, MSTRG.24318, MSTRG.24365,
MSTRG.24865, MSTRG.25034, MSTRG.25043, MSTRG.25207, MSTRG.25456, MSTRG.25587, MSTRG.2567, MSTRG.25811, MSTRG.25825, MSTRG.25999, MSTRG.26127, MSTRG.26284, MSTRG.26291, MSTRG.26430, MSTRG.26448, MSTRG.26461, MSTRG.26597, MSTRG.2704, MSTRG.2713, MSTRG.27253, MSTRG.27575, MSTRG.27758, MSTRG.2832, MSTRG.2871, MSTRG.2958,
MSTRG.3136, MSTRG.3360, MSTRG.3375, MSTRG.3723, MSTRG.3985, MSTRG.420, MSTRG.4375, MSTRG.4644, MSTRG.4655, MSTRG.4714, MSTRG.4752, MSTRG.5082, MSTRG.510, MSTRG.5323, MSTRG.5329, MSTRG.5584, MSTRG.5828, MSTRG.5865, MSTRG.596, MSTRG.6002, MSTRG.618, MSTRG.6300, MSTRG.6331, MSTRG.6415, MSTRG.6416,
MSTRG.6539, MSTRG.6641, MSTRG.6966, MSTRG.7170, MSTRG.7223, MSTRG.7305, MSTRG.7306, MSTRG.7310, MSTRG.745, MSTRG.7456, MSTRG.7613, MSTRG.7875, MSTRG.7900, MSTRG.7999, MSTRG.8001, MSTRG.8396, MSTRG.8876, MSTRG.9000, MSTRG.9062, MSTRG.9191, MSTRG.9283, MSTRG.9288, MSTRG.9370, MSTRG.9386, MSTRG.9435,
MSTRG.9521, MSTRG.9875, MSTRG.9971

RNA biosynthesis > RNA polymerase III-dependent transcription (19):
- MSTRG.26203
- MSTRG.27109
- MSTRG.16504
- MSTRG.11877
- MSTRG.8833
- MSTRG.10775
- MSTRG.882
- MSTRG.10956
- MSTRG.18035
- MSTRG.23544
- MSTRG.26188
- MSTRG.5117
- MSTRG.11018
- MSTRG.12917
- MSTRG.20933
- MSTRG.26255
- MSTRG.9105
- MSTRG.19469
- MSTRG.1003

RNA biosynthesis > transcriptional regulation (2067):
MSTRG.11549, MSTRG.23939, MSTRG.18921, MSTRG.20196, MSTRG.26956, MSTRG.528, MSTRG.6048, MSTRG.6468, MSTRG.24609, MSTRG.11964, MSTRG.8907, MSTRG.7367, MSTRG.4888, MSTRG.15669, MSTRG.6637, MSTRG.2888, MSTRG.5448, MSTRG.14559, MSTRG.20821, MSTRG.24812, MSTRG.16830, MSTRG.3886, MSTRG.28020, MSTRG.14806, MSTRG.22375,
MSTRG.27725, MSTRG.17964, MSTRG.3515, MSTRG.9317, MSTRG.5653, MSTRG.13245, MSTRG.12949, MSTRG.10337, MSTRG.10876, MSTRG.12310, MSTRG.24277, MSTRG.24484, MSTRG.12129, MSTRG.17053, MSTRG.25122, MSTRG.6800, MSTRG.9891, MSTRG.21780, MSTRG.25065, MSTRG.14663, MSTRG.27223, MSTRG.24061, MSTRG.2543, MSTRG.7865, MSTRG.3747,
MSTRG.15927, MSTRG.21150, MSTRG.2117, MSTRG.19922, MSTRG.3825, MSTRG.10495, MSTRG.10497, MSTRG.10520, MSTRG.25018, MSTRG.22690, MSTRG.27695, MSTRG.27314, MSTRG.5754, MSTRG.14235, MSTRG.4884, MSTRG.26405, MSTRG.26706, MSTRG.3382, MSTRG.18201, MSTRG.1845, MSTRG.9311, MSTRG.13871, MSTRG.25912, MSTRG.5268, MSTRG.11747,
MSTRG.13994, MSTRG.25458, MSTRG.4130, MSTRG.4300, MSTRG.19692, MSTRG.21939, MSTRG.1980, MSTRG.23235, MSTRG.20752, MSTRG.22349, MSTRG.783, MSTRG.17316, MSTRG.4632, MSTRG.12225, MSTRG.16899, MSTRG.24504, MSTRG.15330, MSTRG.20715, MSTRG.8769, MSTRG.17380, MSTRG.8635, MSTRG.28183, MSTRG.11300, MSTRG.13953, MSTRG.1373,
MSTRG.11275, MSTRG.24205, MSTRG.27759, MSTRG.15858, MSTRG.18784, MSTRG.5370, MSTRG.14467, MSTRG.821, MSTRG.6192, MSTRG.14485, MSTRG.17794, MSTRG.2229, MSTRG.11231, MSTRG.3483, MSTRG.15865, MSTRG.17092, MSTRG.17202, MSTRG.22210, MSTRG.20482, MSTRG.9686, MSTRG.11052, MSTRG.15111, MSTRG.13782, MSTRG.1358, MSTRG.22001,
MSTRG.10139, MSTRG.14734, MSTRG.493, MSTRG.17422, MSTRG.22076, MSTRG.16434, MSTRG.2869, MSTRG.9588, MSTRG.27587, MSTRG.5823, MSTRG.16150, MSTRG.18777, MSTRG.12994, MSTRG.13071, MSTRG.27154, MSTRG.295, MSTRG.10309, MSTRG.5187, MSTRG.27472, MSTRG.4627, MSTRG.27824, MSTRG.25196, MSTRG.63, MSTRG.16634, MSTRG.21207,
MSTRG.22245, MSTRG.11540, MSTRG.9411, MSTRG.22008, MSTRG.12189, MSTRG.23539, MSTRG.18443, MSTRG.13892, MSTRG.4061, MSTRG.15279, MSTRG.8016, MSTRG.16562, MSTRG.13456, MSTRG.14898, MSTRG.20783, MSTRG.3252, MSTRG.17663, MSTRG.17163, MSTRG.16707, MSTRG.2826, MSTRG.16075, MSTRG.19299, MSTRG.11161, MSTRG.14580, MSTRG.9401,
MSTRG.26779, MSTRG.25030, MSTRG.25785, MSTRG.18701, MSTRG.16963, MSTRG.4937, MSTRG.6461, MSTRG.22901, MSTRG.8921, MSTRG.22879, MSTRG.8592, MSTRG.22555, MSTRG.25566, MSTRG.27304, MSTRG.8719, MSTRG.1616, MSTRG.7340, MSTRG.18722, MSTRG.13114, MSTRG.1163, MSTRG.14293, MSTRG.1949, MSTRG.6571, MSTRG.8936, MSTRG.26694,
MSTRG.3238, MSTRG.21806, MSTRG.14562, MSTRG.23637, MSTRG.27146, MSTRG.4333, MSTRG.9330, MSTRG.24640, MSTRG.26551, MSTRG.141, MSTRG.1777, MSTRG.23638, MSTRG.28096, MSTRG.20726, MSTRG.24351, MSTRG.9468, MSTRG.15609, MSTRG.6576, MSTRG.7258, MSTRG.12747, MSTRG.24575, MSTRG.18409, MSTRG.22447, MSTRG.14531, MSTRG.3246,
MSTRG.15717, MSTRG.4879, MSTRG.818, MSTRG.19208, MSTRG.11295, MSTRG.838, MSTRG.11807, MSTRG.9491, MSTRG.21663, MSTRG.19007, MSTRG.14844, MSTRG.11230, MSTRG.12921, MSTRG.3499, MSTRG.4394, MSTRG.13257, MSTRG.20343, MSTRG.9045, MSTRG.4484, MSTRG.11522, MSTRG.26286, MSTRG.18704, MSTRG.24185, MSTRG.23080, MSTRG.819,
MSTRG.22326, MSTRG.1811, MSTRG.5610, MSTRG.6249, MSTRG.15463, MSTRG.24520, MSTRG.816, MSTRG.13740, MSTRG.10162, MSTRG.9348, MSTRG.24392, MSTRG.24305, MSTRG.8740, MSTRG.5335, MSTRG.26661, MSTRG.11695, MSTRG.22852, MSTRG.1271, MSTRG.26926, MSTRG.6256, MSTRG.19505, MSTRG.27331, MSTRG.4640, MSTRG.163, MSTRG.27495,
MSTRG.27126, MSTRG.24113, MSTRG.25338, MSTRG.467, MSTRG.21375, MSTRG.9620, MSTRG.24059, MSTRG.13822, MSTRG.8432, MSTRG.7815, MSTRG.4496, MSTRG.1926, MSTRG.372, MSTRG.26549, MSTRG.8850, MSTRG.2072, MSTRG.10560, MSTRG.694, MSTRG.472, MSTRG.27152, MSTRG.4920, MSTRG.14130, MSTRG.20910, MSTRG.26605, MSTRG.650,
MSTRG.14964, MSTRG.3371, MSTRG.21494, MSTRG.6016, MSTRG.2318, MSTRG.10834, MSTRG.12537, MSTRG.4522, MSTRG.12447, MSTRG.24578, MSTRG.6136, MSTRG.22853, MSTRG.15971, MSTRG.23639, MSTRG.25909, MSTRG.17462, MSTRG.11746, MSTRG.13455, MSTRG.25183, MSTRG.26988, MSTRG.1937, MSTRG.921, MSTRG.19699, MSTRG.2743, MSTRG.5710,
MSTRG.3481, MSTRG.23548, MSTRG.23571, MSTRG.4607, MSTRG.12023, MSTRG.1643, MSTRG.22328, MSTRG.13501, MSTRG.24861, MSTRG.1784, MSTRG.4839, MSTRG.2010, MSTRG.10596, MSTRG.5288, MSTRG.3436, MSTRG.17990, MSTRG.25229, MSTRG.27170, MSTRG.24334, MSTRG.13155, MSTRG.4740, MSTRG.27257, MSTRG.12953, MSTRG.24367, MSTRG.17846,
MSTRG.15844, MSTRG.7363, MSTRG.3444, MSTRG.2236, MSTRG.25848, MSTRG.17266, MSTRG.23787, MSTRG.19853, MSTRG.24269, MSTRG.2696, MSTRG.16616, MSTRG.18191, MSTRG.5143, MSTRG.15876, MSTRG.17392, MSTRG.1573, MSTRG.16551, MSTRG.1850, MSTRG.18626, MSTRG.23272, MSTRG.20377, MSTRG.479, MSTRG.12174, MSTRG.11329, MSTRG.11243,
MSTRG.26753, MSTRG.26826, MSTRG.13713, MSTRG.2294, MSTRG.1658, MSTRG.16321, MSTRG.2355, MSTRG.19876, MSTRG.18663, MSTRG.19624, MSTRG.12941, MSTRG.16812, MSTRG.11375, MSTRG.708, MSTRG.19238, MSTRG.12028, MSTRG.3372, MSTRG.16289, MSTRG.12710, MSTRG.15135, MSTRG.24304, MSTRG.2995, MSTRG.6901, MSTRG.14289, MSTRG.7683,
MSTRG.5276, MSTRG.14216, MSTRG.27440, MSTRG.3588, MSTRG.7437, MSTRG.5751, MSTRG.23443, MSTRG.18305, MSTRG.6529, MSTRG.14908, MSTRG.13546, MSTRG.19576, MSTRG.21762, MSTRG.15954, MSTRG.22549, MSTRG.15746, MSTRG.15267, MSTRG.3251, MSTRG.24824, MSTRG.15637, MSTRG.6462, MSTRG.16363, MSTRG.18444, MSTRG.20908, MSTRG.12163,
MSTRG.7714, MSTRG.11938, MSTRG.17681, MSTRG.14737, MSTRG.6671, MSTRG.8053, MSTRG.913, MSTRG.13925, MSTRG.9903, MSTRG.5218, MSTRG.488, MSTRG.24257, MSTRG.20757, MSTRG.26647, MSTRG.11904, MSTRG.5631, MSTRG.21146, MSTRG.17157, MSTRG.19183, MSTRG.5519, MSTRG.5325, MSTRG.21356, MSTRG.20813, MSTRG.27557, MSTRG.25072,
MSTRG.2780, MSTRG.22206, MSTRG.489, MSTRG.6614, MSTRG.15056, MSTRG.24687, MSTRG.21389, MSTRG.10269, MSTRG.4467, MSTRG.2091, MSTRG.2038, MSTRG.22313, MSTRG.24725, MSTRG.17561, MSTRG.15956, MSTRG.23191, MSTRG.23159, MSTRG.236, MSTRG.16745, MSTRG.1904, MSTRG.14655, MSTRG.3174, MSTRG.15216, MSTRG.22241, MSTRG.13424,
MSTRG.5342, MSTRG.12159, MSTRG.8903, MSTRG.1940, MSTRG.5894, MSTRG.27449, MSTRG.21613, MSTRG.20435, MSTRG.27287, MSTRG.10012, MSTRG.11805, MSTRG.6600, MSTRG.23713, MSTRG.15393, MSTRG.17472, MSTRG.19235, MSTRG.18536, MSTRG.2825, MSTRG.8492, MSTRG.16288, MSTRG.1296, MSTRG.11569, MSTRG.5907, MSTRG.5052, MSTRG.8937,
MSTRG.14166, MSTRG.9917, MSTRG.1354, MSTRG.8599, MSTRG.16168, MSTRG.27645, MSTRG.27318, MSTRG.23008, MSTRG.7370, MSTRG.22363, MSTRG.15082, MSTRG.629, MSTRG.4834, MSTRG.16469, MSTRG.23655, MSTRG.27082, MSTRG.27077, MSTRG.22841, MSTRG.24446, MSTRG.14204, MSTRG.26769, MSTRG.20863, MSTRG.23671, MSTRG.21469, MSTRG.14951,
MSTRG.25228, MSTRG.28144, MSTRG.12915, MSTRG.13129, MSTRG.4408, MSTRG.24763, MSTRG.8010, MSTRG.22122, MSTRG.19813, MSTRG.19954, MSTRG.22078, MSTRG.24346, MSTRG.7654, MSTRG.11133, MSTRG.24350, MSTRG.25033, MSTRG.21896, MSTRG.18566, MSTRG.16257, MSTRG.8761, MSTRG.20590, MSTRG.22096, MSTRG.23748, MSTRG.10758, MSTRG.11254,
MSTRG.3848, MSTRG.2235, MSTRG.23951, MSTRG.26993, MSTRG.15416, MSTRG.18064, MSTRG.20393, MSTRG.839, MSTRG.5592, MSTRG.1986, MSTRG.14536, MSTRG.2559, MSTRG.3233, MSTRG.23196, MSTRG.356, MSTRG.1088, MSTRG.23421, MSTRG.28043, MSTRG.2799, MSTRG.8778, MSTRG.10612, MSTRG.1270, MSTRG.27281, MSTRG.15351, MSTRG.22260,
MSTRG.2288, MSTRG.21481, MSTRG.18321, MSTRG.9603, MSTRG.22332, MSTRG.13673, MSTRG.16464, MSTRG.18221, MSTRG.13894, MSTRG.23776, MSTRG.25997, MSTRG.10146, MSTRG.18103, MSTRG.22294, MSTRG.3751, MSTRG.4698, MSTRG.2805, MSTRG.8017, MSTRG.25041, MSTRG.16118, MSTRG.19500, MSTRG.21258, MSTRG.18633, MSTRG.12226, MSTRG.15428,
MSTRG.25321, MSTRG.4381, MSTRG.1067, MSTRG.8083, MSTRG.19571, MSTRG.27356, MSTRG.16684, MSTRG.26462, MSTRG.26201, MSTRG.16253, MSTRG.2256, MSTRG.2343, MSTRG.6387, MSTRG.25179, MSTRG.3047, MSTRG.20892, MSTRG.1362, MSTRG.21255, MSTRG.3328, MSTRG.28237, MSTRG.4688, MSTRG.20490, MSTRG.2750, MSTRG.15707, MSTRG.24832,
MSTRG.27717, MSTRG.10039, MSTRG.6796, MSTRG.26085, MSTRG.14950, MSTRG.22200, MSTRG.2772, MSTRG.833, MSTRG.19992, MSTRG.12344, MSTRG.22386, MSTRG.13776, MSTRG.93, MSTRG.6042, MSTRG.11982, MSTRG.11655, MSTRG.12488, MSTRG.17140, MSTRG.17353, MSTRG.2600, MSTRG.15838, MSTRG.21572, MSTRG.12399, MSTRG.23158, MSTRG.25147,
MSTRG.2030, MSTRG.22000, MSTRG.18798, MSTRG.5200, MSTRG.19056, MSTRG.12450, MSTRG.12235, MSTRG.142, MSTRG.15340, MSTRG.26096, MSTRG.18408, MSTRG.20135, MSTRG.4804, MSTRG.7754, MSTRG.3872, MSTRG.8376, MSTRG.11430, MSTRG.18635, MSTRG.12834, MSTRG.26775, MSTRG.7730, MSTRG.281, MSTRG.6844, MSTRG.20803, MSTRG.16618,
MSTRG.11541, MSTRG.24183, MSTRG.19215, MSTRG.18676, MSTRG.2141, MSTRG.7970, MSTRG.9135, MSTRG.1368, MSTRG.15757, MSTRG.19674, MSTRG.16375, MSTRG.12881, MSTRG.25863, MSTRG.24296, MSTRG.2659, MSTRG.13269, MSTRG.1988, MSTRG.26278, MSTRG.10437, MSTRG.19803, MSTRG.21566, MSTRG.24689, MSTRG.10344, MSTRG.9638, MSTRG.1891,
MSTRG.15846, MSTRG.18961, MSTRG.25977, MSTRG.15129, MSTRG.16751, MSTRG.7341, MSTRG.4416, MSTRG.12272, MSTRG.11998, MSTRG.10133, MSTRG.20149, MSTRG.19263, MSTRG.25693, MSTRG.10919, MSTRG.7913, MSTRG.3792, MSTRG.1233, MSTRG.5301, MSTRG.10360, MSTRG.17043, MSTRG.15380, MSTRG.2161, MSTRG.22439, MSTRG.10566, MSTRG.11174,
MSTRG.22077, MSTRG.25200, MSTRG.20000, MSTRG.9818, MSTRG.14412, MSTRG.24053, MSTRG.4282, MSTRG.9213, MSTRG.6047, MSTRG.1798, MSTRG.25615, MSTRG.24419, MSTRG.9134, MSTRG.10918, MSTRG.8707, MSTRG.15369, MSTRG.8770, MSTRG.15039, MSTRG.5045, MSTRG.25573, MSTRG.24692, MSTRG.12134, MSTRG.23448, MSTRG.24397, MSTRG.13054,
MSTRG.683, MSTRG.16044, MSTRG.17358, MSTRG.19135, MSTRG.378, MSTRG.11012, MSTRG.2152, MSTRG.11219, MSTRG.1316, MSTRG.4000, MSTRG.6603, MSTRG.5806, MSTRG.1824, MSTRG.24521, MSTRG.12043, MSTRG.13436, MSTRG.8251, MSTRG.23300, MSTRG.13882, MSTRG.28283, MSTRG.3435, MSTRG.1745, MSTRG.21070, MSTRG.454, MSTRG.13932,
MSTRG.10333, MSTRG.25932, MSTRG.3755, MSTRG.10997, MSTRG.11912, MSTRG.12008, MSTRG.25074, MSTRG.17351, MSTRG.26612, MSTRG.24838, MSTRG.6093, MSTRG.17167, MSTRG.9203, MSTRG.828, MSTRG.7387, MSTRG.1048, MSTRG.27908, MSTRG.6010, MSTRG.23659, MSTRG.4274, MSTRG.26777, MSTRG.10979, MSTRG.16456, MSTRG.15128, MSTRG.24258,
MSTRG.8443, MSTRG.5512, MSTRG.5171, MSTRG.8353, MSTRG.18347, MSTRG.12365, MSTRG.23022, MSTRG.21507, MSTRG.26965, MSTRG.15872, MSTRG.22329, MSTRG.19896, MSTRG.4796, MSTRG.14397, MSTRG.5070, MSTRG.14975, MSTRG.3223, MSTRG.11770, MSTRG.8529, MSTRG.9819, MSTRG.5169, MSTRG.28190, MSTRG.18449, MSTRG.7537, MSTRG.4506,
MSTRG.21999, MSTRG.17687, MSTRG.7047, MSTRG.3114, MSTRG.6421, MSTRG.17708, MSTRG.9758, MSTRG.14373, MSTRG.13592, MSTRG.2293, MSTRG.27755, MSTRG.20057, MSTRG.18328, MSTRG.14090, MSTRG.11643, MSTRG.2504, MSTRG.12467, MSTRG.4575, MSTRG.24248, MSTRG.27142, MSTRG.3814, MSTRG.13810, MSTRG.15214, MSTRG.24496, MSTRG.4940,
MSTRG.13617, MSTRG.22651, MSTRG.5727, MSTRG.10368, MSTRG.11039, MSTRG.23376, MSTRG.20481, MSTRG.21611, MSTRG.13458, MSTRG.19169, MSTRG.13209, MSTRG.15292, MSTRG.16008, MSTRG.15726, MSTRG.2298, MSTRG.23653, MSTRG.17329, MSTRG.10981, MSTRG.1992, MSTRG.12442, MSTRG.6071, MSTRG.17282, MSTRG.1065, MSTRG.9962, MSTRG.2116,
MSTRG.24390, MSTRG.10395, MSTRG.4539, MSTRG.3717, MSTRG.25865, MSTRG.15181, MSTRG.6680, MSTRG.26735, MSTRG.15937, MSTRG.19792, MSTRG.2807, MSTRG.7577, MSTRG.10616, MSTRG.5716, MSTRG.5005, MSTRG.23882, MSTRG.13222, MSTRG.27499, MSTRG.6981, MSTRG.28147, MSTRG.5845, MSTRG.10173, MSTRG.8878, MSTRG.3422, MSTRG.28049,
MSTRG.23309, MSTRG.8181, MSTRG.8018, MSTRG.24337, MSTRG.21108, MSTRG.21824, MSTRG.7406, MSTRG.28119, MSTRG.23911, MSTRG.18526, MSTRG.17768, MSTRG.325, MSTRG.20969, MSTRG.14796, MSTRG.19394, MSTRG.25719, MSTRG.24852, MSTRG.21527, MSTRG.20778, MSTRG.21782, MSTRG.7338, MSTRG.11906, MSTRG.24309, MSTRG.13774, MSTRG.17797,
MSTRG.14459, MSTRG.22798, MSTRG.3331, MSTRG.2754, MSTRG.13790, MSTRG.9898, MSTRG.12187, MSTRG.23732, MSTRG.16364, MSTRG.8250, MSTRG.14864, MSTRG.8620, MSTRG.13528, MSTRG.10982, MSTRG.25217, MSTRG.23757, MSTRG.25120, MSTRG.14159, MSTRG.787, MSTRG.16097, MSTRG.946, MSTRG.7719, MSTRG.16175, MSTRG.23348, MSTRG.27149
